A KEGG organism pathway
Organism: Pyramidobacter sp. YE332 (Prokaryotes > Bacteria > Synergistota > Pyramidobacter)
Projected from a reference pathway through KEGG orthologs, so not all of it need apply to this organism.

Reactions
4-Hydroxy-2-oxopentanoate => Acetaldehyde + Pyruvate. Acetaldehyde + Pyruvate <=> 4-Hydroxy-2-oxopentanoate (R00750, EC 4.1.3.39). Catalysed by 4-hydroxy 2-oxovalerate aldolase: RAH42_06880, RAH42_09730.
Acetoacetyl-CoA => Acetyl-CoA. 2 Acetyl-CoA <=> CoA + Acetoacetyl-CoA (R00238, EC 2.3.1.9). Catalysed by acetyl-CoA C-acetyltransferase: RAH42_12325.
Glutaconyl-1-CoA => Crotonoyl-CoA. Glutaconyl-1-CoA <=> Crotonoyl-CoA + CO2 (R03028, EC 1.3.8.6, 7.2.4.5). Catalysed by carboxybiotin decarboxylase: RAH42_00735, RAH42_08305; glutaconyl-CoA/methylmalonyl-CoA decarboxylase subunit gamma: RAH42_06620; glutaconyl-CoA/methylmalonyl-CoA decarboxylase subunit delta: RAH42_06625.

Compounds on the reference map, across all species
Pyruvate; Acetyl-CoA; Oxaloacetate; Acetaldehyde; Catechol; Succinyl-CoA; Phenol; 4-Hydroxybenzoate; Benzoate; 2,3-Dihydroxybenzoate; 3,4-Dihydroxybenzoate; Acetoacetyl-CoA; Benzoyl-CoA; Glutaryl-CoA; Hydroquinone; 3-Hydroxybenzoate; 2-Hydroxy-2,4-pentadienoate; 2,5-Dihydroxybenzoate; 2-Hydroxymuconate semialdehyde; 3-Oxoadipate; Crotonoyl-CoA; Pimeloyl-CoA; (S)-3-Hydroxybutanoyl-CoA; 3-Carboxy-cis,cis-muconate; 2-Carboxy-2,5-dihydro-5-oxofuran-2-acetate; Benzene; Resorcinol; 2-Maleylacetate; 3-Oxoadipyl-CoA; Glutaconyl-1-CoA; cis,cis-Muconate; 2-Hydroxymuconate; 4-Methoxybenzoate; Benzene-1,2,4-triol; 4-Hydroxybenzoyl-CoA; gamma-Oxalocrotonate; 2-Oxo-2,3-dihydrofuran-5-acetate; 4-Hydroxy-2-oxopentanoate; 2-Pyrone-4,6-dicarboxylate; 3-Hydroxy-cis,cis-muconate; 4-Oxocyclohexanecarboxylate; cis-1,2-Dihydrobenzene-1,2-diol; 4-Carboxy-4-hydroxy-2-oxoadipate; (1E,3E)-4-Hydroxybuta-1,3-diene-1,2,4-tricarboxylate; trans-4-Hydroxycyclohexanecarboxylate; (1E)-4-Oxobut-1-ene-1,2,4-tricarboxylate; 3-Carboxy-2-hydroxymuconate semialdehyde; 4-Carboxy-2-hydroxymuconate semialdehyde; 3-Carboxy-2,5-dihydro-5-oxofuran-2-acetate; 2-Hydroxy-2-hydropyrone-4,6-dicarboxylate; Parapyruvate; 4-Methylene-2-oxoglutarate; (1R,6S)-1,6-Dihydroxycyclohexa-2,4-diene-1-carboxylate; Cyclohexa-1,5-diene-1-carbonyl-CoA; 2-Aminobenzenesulfonate; 3-Sulfocatechol; 3-Hydroxypimeloyl-CoA; 3-Oxopimeloyl-CoA; 6-Carboxyhex-2-enoyl-CoA; 6-Hydroxycyclohex-1-ene-1-carbonyl-CoA; Cyclohexa-2,5-diene-1-carbonyl-CoA; Cyclohexa-1,4-diene-1-carbonyl-CoA; Cyclohex-1-ene-1-carbonyl-CoA; 2-Hydroxycyclohexane-1-carbonyl-CoA; 2-Oxocyclohexane-1-carbonyl-CoA; 6-Oxocyclohex-1-ene-1-carbonyl-CoA; Cyclohexane-1-carboxylate; Cyclohexane-1-carbonyl-CoA; 5-Carboxy-2-pentenoyl-CoA; (S)-5-Oxo-2,5-dihydrofuran-2-acetate; 3,4-Didehydroadipyl-CoA; 3,4-Didehydroadipyl-CoA semialdehyde; 2,3-Epoxy-2,3-dihydrobenzoyl-CoA; 2,6-Dihydroxybenzoate; cis-4-Hydroxycyclohexane-1-carboxylate; 4-Oxocyclohex-2-ene-1-carboxylate; 4-Oxocyclohex-2,5-dienecarboxylate

The pathway described above: Benzoate degradation - Pyramidobacter sp. YE332
KEGG pathway pyy00362
Class: Metabolism > Xenobiotics biodegradation and metabolism

Related pathways
Glycolysis / Gluconeogenesis; Citrate cycle (TCA cycle); Tyrosine metabolism; Phenylalanine metabolism; Aminobenzoate degradation; Folate biosynthesis
